Nicotinate and nicotinamide metabolism in unclassified Niameybacter (metagenomic species pangenome msp_1679)
Subsystem of Gut microbiome atlas model msp_1679, a genome-scale metabolic model of unclassified Niameybacter (metagenomic species pangenome msp_1679). It holds 13 reactions.
The model file names no subsystems; reactions are grouped by the subsystem or pathway that their identifiers have in BiGG, VMH, KEGG or MetaCyc, so a group may be only a fragment of its pathway.

- H2O + NAD → AMP + Nicotinamide ribonucleotide in the cytosol. NAD+ phosphohydrolase (EC 3.6.1.22, 3.6.1.9), no gene assigned.
- ATP + Nicotinamide ribonucleotide ⇌ NAD + PPi in the cytosol. ATP:nicotinamide-nucleotide adenylyltransferase (EC 2.7.7.1, 2.7.7.18), no gene assigned.
- H2O + Nicotinamide ribonucleotide → NH3 + Nicotinate ribonucleotide in the cytosol. Nicotinamide-D-ribonucleotide amidohydrolase (EC 3.5.1.42), no gene assigned.
- PPi + Nicotinate ribonucleotide ⇌ H+ + PRPP + Niacin in the cytosol. Nicotinate D-ribonucleotide:pyrophosphate phosphoribosyltransferase (EC 2.4.2.11), no gene assigned.
- Phosphate + Nicotinate D-ribonucleoside ⇌ Niacin + Ribose 1-phosphate in the cytosol. Nicotinate D-ribonucleoside:orthophosphate ribosyltransferase (EC 2.4.2.1), no gene assigned.
- Phosphate + N-Ribosylnicotinamide ⇌ Nicotinamide + Ribose 1-phosphate in the cytosol. N-Ribosylnicotinamide:orthophosphate ribosyltransferase (EC 2.4.2.1), no gene assigned.
- ATP + Nicotinate ribonucleotide ⇌ PPi + Deamido-NAD in the cytosol. ATP:nicotinamide-nucleotide adenylyltransferase (EC 2.7.7.1, 2.7.7.18), no gene assigned.
- H2O + ATP + L-Glutamine + Deamido-NAD → NAD + PPi + AMP + L-Glutamate in the cytosol. Deamido-NAD+:L-glutamine amido-ligase (AMP-forming) (EC 6.3.5.1), no gene assigned.
- H2O + Deamido-NAD → AMP + Nicotinate ribonucleotide in the cytosol. Deamino-NAD+ nucleotidohydrolase (EC 3.6.1.9, 3.6.1.22), no gene assigned.
- H2O + Nicotinate ribonucleotide → Phosphate + H+ + Nicotinate D-ribonucleoside in the cytosol. Nicotinate D-ribonucleotide phosphohydrolase (EC 3.1.3.5), no gene assigned.
- H2O + Nicotinamide ribonucleotide → Phosphate + H+ + N-Ribosylnicotinamide in the cytosol. Nicotinamide ribonucleotide phosphohydrolase (EC 3.1.3.5), no gene assigned.
- O2 + L-Aspartate → H2O2 + H+ + Iminoaspartate in the cytosol. L-aspartate oxidase (EC 1.4.3.16), no gene assigned.
- Glycerone-phosphate + Iminoaspartate → 2 H2O + Phosphate + H+ + Quinolinate in the cytosol. quinolinate synthase (EC 2.5.1.72), no gene assigned.